Sevir.5G001000 targets
Setaria viridis, PlantRegMap

Method: promoter motif matches that lie in conserved elements or pass the FunTFBS conservation filter

Targets with a functional binding site (FunTFBS) (23):
Sevir.3G056100, Sevir.4G102600, Sevir.2G001300, Sevir.5G112600, Sevir.6G040000, Sevir.9G053200, Sevir.8G066700, Sevir.4G074200, Sevir.7G143200, Sevir.5G183900, Sevir.9G333500, Sevir.7G293300, Sevir.3G344700, Sevir.8G072200, Sevir.7G331100, Sevir.9G187400, Sevir.8G012800, Sevir.8G031200, Sevir.5G056600, Sevir.9G573800, Sevir.6G032100, Sevir.8G134700, Sevir.1G033100

Targets with a motif in a conserved element (35):
Sevir.9G161700, Sevir.9G471400, Sevir.3G351900, Sevir.4G197400, Sevir.2G369400, Sevir.9G467100, Sevir.3G128300, Sevir.7G290900, Sevir.2G385600, Sevir.5G431200, Sevir.5G418000, Sevir.1G083200, Sevir.8G040300, Sevir.3G144200, Sevir.7G128200, Sevir.2G309500, Sevir.6G141500, Sevir.4G146800, Sevir.9G260700, Sevir.3G144100, Sevir.1G278000, Sevir.5G385800, Sevir.9G239500, Sevir.9G312100, Sevir.7G308900,
Sevir.6G157800, Sevir.2G378900, Sevir.4G177600, Sevir.2G369300, Sevir.3G190500, Sevir.3G330800, Sevir.8G163500, Sevir.2G130400, Sevir.4G042700, Sevir.5G001000
